Pathway: Teichoic acid biosynthesis - Lacinutrix sp. Bg11-31
KEGG pathway laci00552
Organism: Lacinutrix sp. Bg11-31 (Prokaryotes > Bacteria > Bacteroidota > Lacinutrix)
The steps and any description are KEGG's general ones. This genome's genes are matched to them by orthology.
Class: Metabolism > Glycan biosynthesis and metabolism

Teichoic acids (TAs) are a class of cell surface glycopolymers found in the cell wall of Gram-positive bacteria. They are anionic polymers consisting of glycerol phosphate (GroP) or ribitol phosphate (RboP) repeat units linked by phosphodiester bonds. There are two types of teichoic acids: wall teichoic acid (WTA), which is attached to peptidoglycan by a disaccharide linkage unit, and lipoteichoic acid (LTA), which is attached to the plasma membrane by the Glc-DAG anchor. The repat units of both WTA and LTA may further be modified by glycosyl residues and/or D-alanine esters, generating structural variations.

## Reactions
  di-trans,poly-cis-Undecaprenyl diphosphate => di-trans,poly-cis-Undecaprenyl phosphate. di-trans,poly-cis-Undecaprenyl diphosphate + H2O <=> di-trans,poly-cis-Undecaprenyl phosphate + Orthophosphate (R05627, EC 3.6.1.27). Catalysed by undecaprenyl-diphosphatase: CW733_14055; undecaprenyl-diphosphatase: CW733_08220.
